# Protein export - Rubrobacter tropicus
KEGG pathway rub03060
Organism: Rubrobacter tropicus (Prokaryotes > Bacteria > Actinomycetota > Rubrobacter)
Derived from the reference map by orthology, which does not show that the pathway is active here.
Class: Genetic Information Processing > Folding, sorting and degradation

Genes
  secY (GBA63_14090): preprotein translocase subunit SecY [K03076]
  secE (GBA63_14255): preprotein translocase subunit SecE [K03073]
  secG (GBA63_12815): preprotein translocase subunit SecG [K03075]
  secD (GBA63_09740): protein translocase subunit SecD [K03072]
  secF (GBA63_09745): protein translocase subunit SecF [K03074]
  yidC (GBA63_05165): membrane protein insertase YidC [K03217]
  yidC (GBA63_21640): membrane protein insertase YidC [K03217]
  secA (GBA63_11450): preprotein translocase subunit SecA [K03070; EC 7.4.2.8]
  GBA63_10030: signal recognition particle protein [K03106; EC 3.6.5.4]
  ftsY (GBA63_10025): signal recognition particle-docking protein FtsY [K03110]
  GBA63_09645: AAA family ATPase [K01551; EC 7.3.2.7, 7.3.-.-]
  tatA (GBA63_12560): twin-arginine translocase TatA/TatE family subunit [K03116]
  tatC (GBA63_12555): twin-arginine translocase subunit TatC [K03118]
  lepB (GBA63_00605): signal peptidase I [K03100; EC 3.4.21.89]
  lepB (GBA63_00610): signal peptidase I [K03100; EC 3.4.21.89]
  lepB (GBA63_01085): signal peptidase I [K03100; EC 3.4.21.89]
  lspA (GBA63_15545): signal peptidase II [K03101; EC 3.4.23.36]
  lspA (GBA63_22235): signal peptidase II [K03101; EC 3.4.23.36]
